A KEGG organism pathway
Organism: Alteromonas sp. Mac2 (Prokaryotes > Bacteria > other Gammaproteobacteria > Alteromonas)
Derived from the reference map by orthology, which does not show that the pathway is active here.

[Reactions]
- 1,2-Dichloroethane => 2-Chloroethanol. 1,2-Dichloroethane + H2O <=> 2-Chloroethanol + Hydrochloric acid (R05284, EC 3.8.1.5). Catalysed by haloalkane dehalogenase: AV940_02785.
- 2-Chloroethanol => Chloroacetaldehyde. 2-Chloroethanol + 2 Ferricytochrome c <=> Chloroacetaldehyde + 2 Ferrocytochrome c + 2 H+ (R05285, EC 1.1.2.8). Catalysed by alcohol dehydrogenase (cytochrome c): AV940_16130.
- Chloroacetaldehyde => Chloroacetic acid. Chloroacetaldehyde + NAD+ + H2O <=> Chloroacetic acid + NADH + H+ (R05286, EC 1.2.1.3). Catalysed by aldehyde dehydrogenase (NAD+): AV940_02510.
- Chloroacetic acid => Glycolate. Chloroacetic acid + H2O <=> Glycolate + Hydrochloric acid (R05287, EC 3.8.1.2). Catalysed by 2-haloacid dehalogenase: AV940_01635, AV940_06915.
- trans-1,3-Dichloropropene => trans-3-Chloro-2-propene-1-ol. trans-1,3-Dichloropropene + H2O <=> trans-3-Chloro-2-propene-1-ol + Hydrochloric acid (R05367, EC 3.8.1.5). Catalysed by haloalkane dehalogenase: AV940_02785.
- trans-3-Chloro-2-propene-1-ol => trans-3-Chloroallyl aldehyde. trans-3-Chloro-2-propene-1-ol + NAD+ <=> trans-3-Chloroallyl aldehyde + NADH + H+ (R05233, EC 1.1.1.1). Catalysed by S-(hydroxymethyl)glutathione dehydrogenase / alcohol dehydrogenase: AV940_15315.
- trans-3-Chloroallyl aldehyde => trans-3-Chloroacrylic acid. trans-3-Chloroallyl aldehyde + H2O <=> trans-3-Chloroacrylic acid + 2 H+ (R05237, EC 1.2.1.3). Catalysed by aldehyde dehydrogenase (NAD+): AV940_02510.
- cis-1,3-Dichloropropene => cis-3-Chloro-2-propene-1-ol. cis-1,3-Dichloropropene + H2O <=> cis-3-Chloro-2-propene-1-ol + Hydrochloric acid (R05368, EC 3.8.1.5). Catalysed by haloalkane dehalogenase: AV940_02785.
- cis-3-Chloro-2-propene-1-ol => cis-3-Chloroallyl aldehyde. cis-3-Chloro-2-propene-1-ol + NAD+ <=> cis-3-Chloroallyl aldehyde + NADH + H+ (R05234, EC 1.1.1.1). Catalysed by S-(hydroxymethyl)glutathione dehydrogenase / alcohol dehydrogenase: AV940_15315.
- cis-3-Chloroallyl aldehyde => cis-3-Chloroacrylic acid. cis-3-Chloroallyl aldehyde + H2O <=> cis-3-Chloroacrylic acid + 2 H+ (R05238, EC 1.2.1.3). Catalysed by aldehyde dehydrogenase (NAD+): AV940_02510.

This pathway is Chloroalkane and chloroalkene degradation - Alteromonas sp. Mac2.
KEGG pathway alz00625
Class: Metabolism > Xenobiotics biodegradation and metabolism
